One subsystem of 244447 (GEMsforTrophicLevels), a genome-scale metabolic model of Cynoglossus semilaevis: 16 reactions and 21 genes.

1. HMR_4078, EC 1.5.3.17
   H2O + O2 + spermine -> 3-amino-propanal + H2O2 + spermidine  (cytosol)
   Genes: smox

2. Aldehyde Dehydrogenase (NAD+), EC 1.2.1.3
   3-amino-propanal + H2O + NADP+ -> beta-alanine + 2 H+ + NADPH  (cytosol)
   Genes: LOC103398401 or aldh3a2a or LOC103377642 or LOC103388719 or aldh9a1b or aldh7a1 or aldh3a2b

3. HMR_7993, EC 1.2.1.3
   3-amino-propanal + H2O + NAD+ -> beta-alanine + 2 H+ + NADH  (cytosol)
   Genes: LOC103398401 or aldh3a2a or LOC103377642 or LOC103388719 or aldh9a1b or aldh7a1 or aldh3a2b

4. HMR_7991
   H2O + O2 + spermidine -> 1,3-diaminopropane + 4-aminobutanal + H2O2  (cytosol)

5. HMR_7992, EC 1.4.3.6, 1.4.3.21, 1.4.3.22
   1,3-diaminopropane + H2O + O2 -> 3-amino-propanal + H+ + H2O2 + NH3  (cytosol)
   Genes: aoc1 or LOC103393526

6. 1, 3-Diaminopropane:Oxygen Oxidoreductase (Deaminating), EC 1.4.3.6
   1,3-diaminopropane + H2O + O2 -> 3-amino-propanal + H2O2 + NH4+  (cytosol)
   Genes: aoc1 or LOC103393526
   Evidence: PMID 15035803, 8920635, 9653080

7. HMR_4689
   4-aminobutanal + H2O + NAD+ -> 4-aminobutyrate + 2 H+ + NADH  (cytosol)
   Genes: LOC103398401

8. HMR_4174, EC 4.1.1.11, 4.1.1.15
   aspartate + H+ -> beta-alanine + CO2  (cytosol)
   Genes: LOC103392101 or LOC103396248 or gad2
   Evidence: PMID 10411630, 12887686, 1516767, 2878977, 6387051, 6707648

9. HMR_4330, EC 2.6.1.55, 2.6.1.19
   3-oxopropanoate + glutamate <-> AKG + beta-alanine  (mitochondria)
   Genes: abat
   Evidence: PMID 10447691, 23842, 3113494, 3132542, 4154214, 4719123, 7851425

10. HMR_4347, EC 3.5.1.6
   3-ureidopropionate + H+ + H2O -> beta-alanine + CO2 + NH3  (cytosol)
   Genes: upb1
   Evidence: PMID 10542323, 15638804, 3678231

11. HMR_4427, EC 3.4.13.3, 3.4.13.20
   carnosine + H2O -> beta-alanine + histidine  (cytosol)
   Genes: cndp2
   Evidence: PMID 2334521, 4026801

12. HMR_4688, EC 1.2.1.3, 1.2.1.19
   4-aminobutanal + H2O + NAD+ -> 4-aminobutyrate + 2 H+ + NADH  (mitochondria)
   Genes: LOC103398401 or aldh3a2a or LOC103377642 or LOC103388719 or aldh9a1b or aldh7a1 or aldh3a2b
   Evidence: PMID 2925663, 8155713, 8269919, 8786138, 9417993

13. HMR_4735, EC 4.2.1.17
   acrylyl-CoA + H2O <-> 3-hydroxypropionyl-CoA  (mitochondria)
   Genes: hadhab and echs1 and ehhadh
   Evidence: PMID 10671535

14. 3-Hydroxyisobutyryl-Coenzyme A Hydrolase, EC 3.1.2.4
   H2O + 3-hydroxypropionyl-CoA -> CoA + H+ + hydracrylate  (cytosol)
   Genes: hibch
   Evidence: PMID 8824301

15. Beta-Aminopropion Aldehyde:NAD+ Oxidoreductase, Mitochondrial, EC 1.5.1.12
   H2O + NAD+ + 3-amino-propanal -> beta-alanine + 2 H+ + NADH  (mitochondria)
   Genes: aldh3a2a or LOC103388719 or aldh9a1b or aldh3a2b or aldh4a1

16. Propenoyl Coenzyme A Hydrolase, Peroxisomal, EC 4.2.1.17
   H2O + acrylyl-CoA -> 3-hydroxypropionyl-CoA  (peroxisome)
   Genes: ehhadh
   Evidence: PMID 8188243

Genes: smox, LOC103398401, aldh3a2a, LOC103377642, LOC103388719, aldh9a1b, aldh7a1, aldh3a2b, LOC103392101, LOC103396248, gad2, abat, upb1, cndp2, hadhab, echs1, ehhadh, aoc1, LOC103393526, hibch, aldh4a1

Subsystem: Beta-alanine metabolism